One subsystem of EMBL GEMs Chryseobacterium piperi CTM, a genome-scale metabolic model of Chryseobacterium piperi CTM: 11 reactions and 6 genes.
The model file names no subsystems; reactions are grouped by the subsystem or pathway that their identifiers have in BiGG, VMH, KEGG or MetaCyc, so a group may be only a fragment of its pathway.

reaction | equation | compartment | EC | gene rule | PMID
Murein D,D-carboxypeptidase (murein5p3p) (periplasm) | H2O + Two linked disacharide pentapeptide and tripeptide murein units (uncrosslinked, middle of chain) → D-Alanine + Two linked disacharide tetrapeptide and tripeptide murein units (uncrosslinked, middle of chain) | periplasm | 3.4.16.4 | WP_034681906.1 or WP_051887173.1 | -
Murein polymerizing transglycosylase | 2 Undecaprenyl-diphospho-N-acetylmuramoyl-(N-acetylglucosamine)-L-ala-D-glu-meso-2,6-diaminopimeloyl-D-ala-D-ala [cytosol] → 2 H+ [cytosol] + 2 Undecaprenyl diphosphate [cytosol] + Two linked disacharide pentapeptide murein units (uncrosslinked, middle of chain) [periplasm] | several | - | WP_034680782.1 or WP_034681351.1 or WP_034685969.1 | -
Murein crosslinking transpeptidase 1A:(A2pm->D-ala) (periplasm) | Two linked disacharide pentapeptide murein units (uncrosslinked, middle of chain) → D-Alanine + Two disacharide linked murein units, pentapeptide crosslinked tetrapeptide (A2pm->D-ala) (middle of chain) | periplasm | - | WP_034680738.1 or WP_034680782.1 | -
Murein D,D-carboxypeptidase (murein5px4p) (periplasm) | H2O + Two disacharide linked murein units, pentapeptide crosslinked tetrapeptide (A2pm->D-ala) (middle of chain) → D-Alanine + Two disacharide linked murein units, tetrapeptide corsslinked tetrapeptide (A2pm->D-ala) (middle of chain) | periplasm | 3.4.16.4 | WP_034681906.1 or WP_051887173.1 | -
Murein crosslinking transpeptidase 1B:(A2pm->A2pm) (periplasm) | Two linked disacharide pentapeptide murein units (uncrosslinked, middle of chain) → D-Alanyl-D-alanine + Two disacharide linked murein units, pentapeptide corsslinked tripeptide (A2pm->A2pm) (middle of chain) | periplasm | - | WP_034680738.1 or WP_034680782.1 | -
Murein L,D-carboxypeptidase (murein5px3p) (periplasm) | H2O + Two disacharide linked murein units, pentapeptide corsslinked tripeptide (A2pm->A2pm) (middle of chain) → D-Alanyl-D-alanine + Two disacharide linked murein units, tripeptide crosslinked tripeptide (A2pm->A2pm) (middle of chain) | periplasm | 3.4.17.13 | - | -
Murein D,D-carboxypeptidase (murein5p5p) (periplasm) | H2O + Two linked disacharide pentapeptide murein units (uncrosslinked, middle of chain) → D-Alanine + Two linked disacharide pentapeptide and tetrapeptide murein units (uncrosslinked, middle of chain) | periplasm | 3.4.16.4 | WP_034681906.1 or WP_051887173.1 | -
Murein D,D-carboxypeptidase (murein5p4p) (periplasm) | H2O + Two linked disacharide pentapeptide and tetrapeptide murein units (uncrosslinked, middle of chain) → D-Alanine + Two linked disacharide tetrapeptide murein units (uncrosslinked, middle of chain) | periplasm | 3.4.16.4 | WP_034681906.1 or WP_051887173.1 | -
Murein polymerizing transglycosylase 2 (three linked units) | Undecaprenyl-diphospho-N-acetylmuramoyl-(N-acetylglucosamine)-L-ala-D-glu-meso-2,6-diaminopimeloyl-D-ala-D-ala [cytosol] + Two linked disacharide pentapeptide murein units (uncrosslinked, middle of chain) [periplasm] → H+ [cytosol] + Undecaprenyl diphosphate [cytosol] + Three linked disacharide pentapeptide murein units (uncrosslinked, middle of chain) [periplasm] | several | - | WP_034680782.1 or WP_034685969.1 | -
Murein crosslinking transpeptidase 1A:(A2pm->D-ala) (periplasm) | Three linked disacharide pentapeptide murein units (uncrosslinked, middle of chain) → 2 D-Alanine + Three disacharide linked murein units (pentapeptide crosslinked tetrapeptide (A2pm->D-ala) tetrapeptide corsslinked tetrapeptide (A2pm->D-ala)) (middle of chain) | periplasm | - | WP_034680738.1 or WP_034680782.1 | -
Murein D,D-carboxypeptidase (murein5px4px4p) (periplasm) | H2O + Three disacharide linked murein units (pentapeptide crosslinked tetrapeptide (A2pm->D-ala) tetrapeptide corsslinked tetrapeptide (A2pm->D-ala)) (middle of chain) → D-Alanine + Three disacharide linked murein units (tetrapeptide crosslinked tetrapeptide (A2pm->D-ala) & tetrapeptide corsslinked tetrapeptide (A2pm->D-ala)) (middle of chain) | periplasm | 3.4.16.4 | WP_034681906.1 or WP_051887173.1 | -

Subsystem: Murein Biosynthesis